Pathway: Styrene degradation - Streptomyces decoyicus
KEGG pathway sdw00643
Organism: Streptomyces decoyicus (Prokaryotes > Bacteria > Actinomycetota > Streptomyces)
Derived from the reference map by orthology, which does not show that the pathway is active here.
Class: Metabolism > Xenobiotics biodegradation and metabolism

## Reactions
- Homogentisate => 4-Maleylacetoacetate. Homogentisate + Oxygen <=> 4-Maleylacetoacetate (R02519, EC 1.13.11.5). Catalysed by homogentisate 1,2-dioxygenase: hmgA (K7C20_07535).
- 4-Fumarylacetoacetate => Fumarate + Acetoacetate. Acetoacetate + Fumarate <=> 4-Fumarylacetoacetate + H2O (R01364, EC 3.7.1.2). Catalysed by fumarylacetoacetase: fahA (K7C20_16930).
- Acrylic acid => Propenoyl-CoA. Acetyl-CoA + Acrylic acid <=> Acetate + Propenoyl-CoA (R05509, EC 2.8.3.12). Catalysed by glutaconate CoA-transferase, subunit B: K7C20_28890.
- Acrylonitrile => Acrylamide. Acrylamide <=> Acrylonitrile + H2O (R05379, EC 4.2.1.84). Catalysed by nitrile hydratase subunit alpha: K7C20_09680.
- Acrylamide => Acrylic acid. Acrylic acid + Ammonia <=> Acrylamide + H2O (R05551, EC 3.5.1.4). Catalysed by amidase: K7C20_27425, K7C20_27950, K7C20_29895, K7C20_30760, K7C20_31330, K7C20_07465.
- 3-Vinylcatechol => 2-Hydroxy-6-oxoocta-2,4,7-trienoate. 3-Vinylcatechol + Oxygen <=> 2-Hydroxy-6-oxoocta-2,4,7-trienoate (R05404, EC 1.13.11.2). Catalysed by catechol 2,3-dioxygenase: K7C20_32240.
- Phenylacetonitrile => 2-Phenylacetamide. Phenylacetonitrile + H2O <=> 2-Phenylacetamide (R07854, EC 4.2.1.84). Catalysed by nitrile hydratase subunit alpha: K7C20_09680.
- 2-Phenylacetamide => Phenylacetic acid. 2-Phenylacetamide + H2O <=> Phenylacetic acid + Ammonia (R02540, EC 3.5.1.4). Catalysed by amidase: K7C20_27425, K7C20_27950, K7C20_29895, K7C20_30760, K7C20_31330, K7C20_07465.
